Aminoacyl-tRNA synthetases in Natrononativus amylolyticus CGA73

Genome GCF_024362525.1 (Euryarchaeota); 21 of 26 orthologous groups present.

- AlaS, Alanyl-tRNA synthetase (COG0013; EC 6.1.1.7): NMQ11_RS00245 (WP_255169380.1, 926 aa), NMQ11_RS11265 (WP_255168159.1, 413 aa)
  tRNA(Ala) + L-alanine + ATP = L-alanyl-tRNA(Ala) + AMP + diphosphate
- AsnS, Aspartyl/asparaginyl-tRNA synthetase (COG0017; EC 6.1.1.22): NMQ11_RS04680 (WP_255170244.1, 434 aa)
  tRNA(Asn) + L-asparagine + ATP = L-asparaginyl-tRNA(Asn) + AMP + diphosphate + H(+)
- ArgS, Arginyl-tRNA synthetase (COG0018; EC 6.1.1.19): NMQ11_RS13735 (WP_255169017.1, 595 aa)
  tRNA(Arg) + L-arginine + ATP = L-arginyl-tRNA(Arg) + AMP + diphosphate
- CysS, Cysteinyl-tRNA synthetase (COG0215; EC 6.1.1.16): NMQ11_RS07405 (WP_255170762.1, 505 aa)
  tRNA(Cys) + L-cysteine + ATP = L-cysteinyl-tRNA(Cys) + AMP + diphosphate
- GatA, Asp-tRNAAsn/Glu-tRNAGln amidotransferase A subunit or related amidase (COG0154; EC 6.3.5.7): NMQ11_RS07650 (WP_255170811.1, 423 aa), NMQ11_RS13050 (WP_255168844.1, 502 aa), NMQ11_RS16535 (WP_255171455.1, 487 aa), NMQ11_RS18765 (WP_255171212.1, 500 aa)
  L-glutamyl-tRNA(Gln) + L-glutamine + ATP + H2O = L-glutaminyl-tRNA(Gln) + L-glutamate + ADP + phosphate + H(+)
- GatB, Asp-tRNAAsn/Glu-tRNAGln amidotransferase B subunit (COG0064): NMQ11_RS02320 (WP_255169778.1, 496 aa)
- GatC, Asp-tRNAAsn/Glu-tRNAGln amidotransferase C subunit (COG0721): NMQ11_RS07655 (WP_255170812.1, 90 aa)
- GRS1, Glycyl-tRNA synthetase (COG0423; EC 6.1.1.14): NMQ11_RS15360 (WP_255169326.1, 591 aa)
  tRNA(Gly) + glycine + ATP = glycyl-tRNA(Gly) + AMP + diphosphate
- HisS, Histidyl-tRNA synthetase (COG0124; EC 6.1.1.21): NMQ11_RS06315 (WP_255170564.1, 433 aa)
  tRNA(His) + L-histidine + ATP = L-histidyl-tRNA(His) + AMP + diphosphate + H(+)
- IleS, Isoleucyl-tRNA synthetase (COG0060; EC 6.1.1.5): NMQ11_RS00500 (WP_255169428.1, 1077 aa)
  tRNA(Ile) + L-isoleucine + ATP = L-isoleucyl-tRNA(Ile) + AMP + diphosphate
- LeuS, Leucyl-tRNA synthetase (COG0495; EC 6.1.1.4): NMQ11_RS01065 (WP_255169538.1, 881 aa)
  tRNA(Leu) + L-leucine + ATP = L-leucyl-tRNA(Leu) + AMP + diphosphate
- LysS, Lysyl-tRNA synthetase (class I) (COG1384; EC 6.1.1.6): NMQ11_RS06360 (WP_255170573.1, 567 aa)
  tRNA(Lys) + L-lysine + ATP = L-lysyl-tRNA(Lys) + AMP + diphosphate
- MetG, Methionyl-tRNA synthetase (COG0143; EC 6.1.1.10): NMQ11_RS02190 (WP_255169753.1, 695 aa)
  tRNA(Met) + L-methionine + ATP = L-methionyl-tRNA(Met) + AMP + diphosphate
- PheS, Phenylalanyl-tRNA synthetase alpha subunit (COG0016; EC 6.1.1.20): NMQ11_RS01100 (WP_255169545.1, 504 aa)
  tRNA(Phe) + L-phenylalanine + ATP = L-phenylalanyl-tRNA(Phe) + AMP + diphosphate + H(+)
- PheT, Phenylalanyl-tRNA synthetase beta subunit (COG0072; EC 6.1.1.20): NMQ11_RS01095 (WP_255169544.1, 592 aa)
  tRNA(Phe) + L-phenylalanine + ATP = L-phenylalanyl-tRNA(Phe) + AMP + diphosphate + H(+)
- ProS, Prolyl-tRNA synthetase (COG0442; EC 6.1.1.15): NMQ11_RS12850 (WP_255168769.1, 494 aa)
  tRNA(Pro) + L-proline + ATP = L-prolyl-tRNA(Pro) + AMP + diphosphate
- SerS, Seryl-tRNA synthetase (COG0172; EC 6.1.1.11): NMQ11_RS14070 (WP_255169083.1, 459 aa)
  (1) tRNA(Ser) + L-serine + ATP = L-seryl-tRNA(Ser) + AMP + diphosphate + H(+). (2) tRNA(Sec) + L-serine + ATP = L-seryl-tRNA(Sec) + AMP + diphosphate + H(+)
- TrpS, Tryptophanyl-tRNA synthetase (COG0180; EC 6.1.1.2): NMQ11_RS01020 (WP_255169530.1, 414 aa), NMQ11_RS01110 (WP_255169547.1, 520 aa)
  tRNA(Trp) + L-tryptophan + ATP = L-tryptophyl-tRNA(Trp) + AMP + diphosphate + H(+)
- TyrS, Tyrosyl-tRNA synthetase (COG0162; EC 6.1.1.1): NMQ11_RS02480 (WP_255169810.1, 326 aa)
  tRNA(Tyr) + L-tyrosine + ATP = L-tyrosyl-tRNA(Tyr) + AMP + diphosphate + H(+)
- ThrS, Threonyl-tRNA synthetase (COG0441; EC 6.1.1.3): NMQ11_RS11880 (WP_255168419.1, 648 aa)
  tRNA(Thr) + L-threonine + ATP = L-threonyl-tRNA(Thr) + AMP + diphosphate + H(+)
- ValS, Valyl-tRNA synthetase (COG0525; EC 6.1.1.9): NMQ11_RS12630 (WP_255170894.1, 886 aa)
  tRNA(Val) + L-valine + ATP = L-valyl-tRNA(Val) + AMP + diphosphate
Not found in this genome: AspS (COG0173), GlyS (COG0751), GlyQ (COG0752), LysU (COG1190), SepRS (COG2024)
